Organism: Kluyvera cryocrescens. Proteins placed by automatic annotation (unreviewed entries).

Member: tRNA (guanine(46)-N(7))-methyltransferase (EC 2.1.1.33). Genes: trmB (NCTC12993_02288, A0A485AMF5)
  guanosine(46) in tRNA + S-adenosyl-L-methionine = N(7)-methylguanosine(46) in tRNA + S-adenosyl-L-homocysteine [RHEA:42708]

Pathway: N(7)-methylguanine-tRNA biosynthesis (trna modification) in Kluyvera cryocrescens.
